# Lipoic acid metabolism - Metamycoplasma alkalescens
KEGG pathway mala00785
Organism: Metamycoplasma alkalescens (Prokaryotes > Bacteria > Mycoplasmatota > Metamycoplasma)
Projected from a reference pathway through KEGG orthologs, so not all of it need apply to this organism.
Class: Metabolism > Metabolism of cofactors and vitamins

Pyruvate oxidation, pyruvate => acetyl-CoA (module M00307, complete in this genome):
1) Pyruvate + Thiamin diphosphate => 2-(alpha-Hydroxyethyl)thiamine diphosphate. Pyruvate + Thiamin diphosphate <=> 2-(alpha-Hydroxyethyl)thiamine diphosphate + CO2 (R00014, EC 1.2.4.1). Catalysed by pyruvate dehydrogenase E1 component subunit alpha: pdhA_2 (NCTC10135_01327); pyruvate dehydrogenase E1 component subunit beta: pdhB_2 (NCTC10135_01324).
2) 2-(alpha-Hydroxyethyl)thiamine diphosphate + Enzyme N6-(lipoyl)lysine <=> [Dihydrolipoyllysine-residue acetyltransferase] S-acetyldihydrolipoyllysine + Thiamin diphosphate (R03270, EC 1.2.4.1). Catalysed by pyruvate dehydrogenase E1 component subunit alpha: pdhA_2; pyruvate dehydrogenase E1 component subunit beta: pdhB_2.
3) [Dihydrolipoyllysine-residue acetyltransferase] S-acetyldihydrolipoyllysine => Acetyl-CoA + Enzyme N6-(dihydrolipoyl)lysine. Acetyl-CoA + Enzyme N6-(dihydrolipoyl)lysine <=> CoA + [Dihydrolipoyllysine-residue acetyltransferase] S-acetyldihydrolipoyllysine (R02569, EC 2.3.1.12). Catalysed by pyruvate dehydrogenase E2 component (dihydrolipoyllysine-residue acetyltransferase): pdhC_1 (NCTC10135_01320), pdhC_2 (NCTC10135_01321).
* Alternative to steps 1-3: Pyruvate => Acetyl-CoA. Pyruvate + CoA + NAD+ <=> Acetyl-CoA + CO2 + NADH + H+ (R00209, EC 1.2.1.104). Catalysed by pyruvate dehydrogenase E1 component subunit alpha: pdhA_2; pyruvate dehydrogenase E1 component subunit beta: pdhB_2; dihydrolipoyl dehydrogenase: pdhD (NCTC10135_01319); pyruvate dehydrogenase E2 component (dihydrolipoyllysine-residue acetyltransferase): pdhC_1, pdhC_2.
4) Enzyme N6-(dihydrolipoyl)lysine <=> Enzyme N6-(lipoyl)lysine. Enzyme N6-(dihydrolipoyl)lysine + NAD+ <=> Enzyme N6-(lipoyl)lysine + NADH + H+ (R07618, EC 1.8.1.4). Catalysed by dihydrolipoyl dehydrogenase: pdhD.

Further reactions:
* Dihydrolipoylprotein <=> Lipoylprotein. Dihydrolipoylprotein + NAD+ <=> Lipoylprotein + NADH + H+ (R03815, EC 1.8.1.4). Catalysed by dihydrolipoyl dehydrogenase: pdhD.
* Links Thiamin diphosphate + 3-Methyl-2-oxobutanoic acid and 2-Methyl-1-hydroxypropyl-ThPP. 3-Methyl-2-oxobutanoic acid + Thiamin diphosphate <=> 2-Methyl-1-hydroxypropyl-ThPP + CO2 (R07599, EC 1.2.4.4). Catalysed by 2-oxoisovalerate dehydrogenase E1 component subunit alpha: pdhA_1 (NCTC10135_01326).
* Links 2-Methyl-1-hydroxypropyl-ThPP + Enzyme N6-(lipoyl)lysine and Thiamin diphosphate + [Dihydrolipoyllysine-residue (2-methylpropanoyl)transferase] S-(2-methylpropanoyl)dihydrolipoyllysine. 2-Methyl-1-hydroxypropyl-ThPP + Enzyme N6-(lipoyl)lysine <=> [Dihydrolipoyllysine-residue (2-methylpropanoyl)transferase] S-(2-methylpropanoyl)dihydrolipoyllysine + Thiamin diphosphate (R07600, EC 1.2.4.4). Catalysed by 2-oxoisovalerate dehydrogenase E1 component subunit alpha: pdhA_1.
* Links Thiamin diphosphate + 4-Methyl-2-oxopentanoate and 3-Methyl-1-hydroxybutyl-ThPP. 4-Methyl-2-oxopentanoate + Thiamin diphosphate <=> 3-Methyl-1-hydroxybutyl-ThPP + CO2 (R07601, EC 1.2.4.4). Catalysed by 2-oxoisovalerate dehydrogenase E1 component subunit alpha: pdhA_1.
* Links 3-Methyl-1-hydroxybutyl-ThPP + Enzyme N6-(lipoyl)lysine and Thiamin diphosphate + [Dihydrolipoyllysine-residue (2-methylpropanoyl)transferase] S-(3-methylbutanoyl)dihydrolipoyllysine. 3-Methyl-1-hydroxybutyl-ThPP + Enzyme N6-(lipoyl)lysine <=> [Dihydrolipoyllysine-residue (2-methylpropanoyl)transferase] S-(3-methylbutanoyl)dihydrolipoyllysine + Thiamin diphosphate (R07602, EC 1.2.4.4). Catalysed by 2-oxoisovalerate dehydrogenase E1 component subunit alpha: pdhA_1.
* Links Thiamin diphosphate + (S)-3-Methyl-2-oxopentanoic acid and 2-Methyl-1-hydroxybutyl-ThPP. (S)-3-Methyl-2-oxopentanoic acid + Thiamin diphosphate <=> 2-Methyl-1-hydroxybutyl-ThPP + CO2 (R07603, EC 1.2.4.4). Catalysed by 2-oxoisovalerate dehydrogenase E1 component subunit alpha: pdhA_1.
* Links 2-Methyl-1-hydroxybutyl-ThPP + Enzyme N6-(lipoyl)lysine and Thiamin diphosphate + [Dihydrolipoyllysine-residue (2-methylpropanoyl)transferase] S-(2-methylbutanoyl)dihydrolipoyllysine. 2-Methyl-1-hydroxybutyl-ThPP + Enzyme N6-(lipoyl)lysine <=> [Dihydrolipoyllysine-residue (2-methylpropanoyl)transferase] S-(2-methylbutanoyl)dihydrolipoyllysine + Thiamin diphosphate (R07604, EC 1.2.4.4). Catalysed by 2-oxoisovalerate dehydrogenase E1 component subunit alpha: pdhA_1.
* (R)-Lipoate => Lipoyl-AMP. ATP + (R)-Lipoate <=> Diphosphate + Lipoyl-AMP (R07770, EC 6.3.1.20). Catalysed by lipoate---protein ligase: lplA (NCTC10135_01328).
* Octanoic acid => [Lipoyl-carrier protein E2]-N6-octanoyl-L-lysine. ATP + Octanoic acid + Lipoyl-carrier protein E2 <=> [Lipoyl-carrier protein E2]-N6-octanoyl-L-lysine + AMP + Diphosphate (R12429, EC 6.3.1.20). Catalysed by lipoate---protein ligase: lplA.
* (R)-Lipoate => Lipoylprotein. ATP + (R)-Lipoate + Glycine cleavage system H <=> Lipoylprotein + AMP + Diphosphate (R12433, EC 6.3.1.20). Catalysed by lipoate---protein ligase: lplA.
* Dihydrolipoate => Dihydrolipoyl-AMP. ATP + Dihydrolipoate <=> Dihydrolipoyl-AMP + Diphosphate (R12434). Catalysed by lipoate---protein ligase: lplA.
* (R)-Lipoate => Enzyme N6-(lipoyl)lysine. ATP + (R)-Lipoate + Lipoyl-carrier protein E2 <=> Enzyme N6-(lipoyl)lysine + AMP + Diphosphate (R12449, EC 6.3.1.20). Catalysed by lipoate---protein ligase: lplA.

Modules complete in this genome:
* Pyruvate oxidation, pyruvate => acetyl-CoA (M00307)
